Organism: Macaca mulatta

Receptors in cell-cell communication lists:
1. GHR (Growth hormone receptor): listed by ConnectomeDB2025; inferred from the human pair; PMID 1955498

Ligand: LOC718474